# Valine, leucine and isoleucine degradation - Micromonospora carbonacea
KEGG pathway mcab00280
Organism: Micromonospora carbonacea (Prokaryotes > Bacteria > Actinomycetota > Micromonospora)
The steps and any description are KEGG's general ones. This genome's genes are matched to them by orthology.
Class: Metabolism > Amino acid metabolism

[Leucine degradation, leucine => acetoacetate + acetyl-CoA (module M00036, partly present)]
(1) L-Leucine <=> 4-Methyl-2-oxopentanoate. L-Leucine + 2-Oxoglutarate <=> 4-Methyl-2-oxopentanoate + L-Glutamate (R01090, EC 2.6.1.42). Catalysed by branched-chain amino acid aminotransferase: HXZ27_07760, HXZ27_30055.
(2) 4-Methyl-2-oxopentanoate + Enzyme N6-(lipoyl)lysine => [Dihydrolipoyllysine-residue (2-methylpropanoyl)transferase] S-(3-methylbutanoyl)dihydrolipoyllysine. 4-Methyl-2-oxopentanoate + Thiamin diphosphate <=> 3-Methyl-1-hydroxybutyl-ThPP + CO2 (R07601, EC 1.2.4.4). Catalysed by 2-oxoisovalerate dehydrogenase E1 component subunit alpha: pdhA (HXZ27_18345), pdhA (HXZ27_00520); 2-oxoisovalerate dehydrogenase E1 component subunit beta: HXZ27_00515, HXZ27_18350; 2-oxoisovalerate dehydrogenase E1 component: HXZ27_16515, HXZ27_23730. Then: 3-Methyl-1-hydroxybutyl-ThPP + Enzyme N6-(lipoyl)lysine <=> [Dihydrolipoyllysine-residue (2-methylpropanoyl)transferase] S-(3-methylbutanoyl)dihydrolipoyllysine + Thiamin diphosphate (R07602, EC 1.2.4.4). Catalysed by 2-oxoisovalerate dehydrogenase E1 component subunit alpha: pdhA; 2-oxoisovalerate dehydrogenase E1 component subunit beta: HXZ27_00515, HXZ27_18350; 2-oxoisovalerate dehydrogenase E1 component: HXZ27_16515, HXZ27_23730.
(3) [Dihydrolipoyllysine-residue (2-methylpropanoyl)transferase] S-(3-methylbutanoyl)dihydrolipoyllysine => 3-Methylbutanoyl-CoA + Enzyme N6-(dihydrolipoyl)lysine. 3-Methylbutanoyl-CoA + Enzyme N6-(dihydrolipoyl)lysine <=> CoA + [Dihydrolipoyllysine-residue (2-methylpropanoyl)transferase] S-(3-methylbutanoyl)dihydrolipoyllysine (R04097, EC 2.3.1.168). Catalysed by 2-oxoisovalerate dehydrogenase E2 component (dihydrolipoyl transacylase): HXZ27_00510, HXZ27_18355.
(4) Enzyme N6-(dihydrolipoyl)lysine => Enzyme N6-(lipoyl)lysine. Enzyme N6-(dihydrolipoyl)lysine + NAD+ <=> Enzyme N6-(lipoyl)lysine + NADH + H+ (R07618, EC 1.8.1.4). Catalysed by dihydrolipoyl dehydrogenase: lpdA (HXZ27_23255).
(5) From the product of step 3: 3-Methylbutanoyl-CoA => 3-Methylcrotonyl-CoA. 3-Methylbutanoyl-CoA + FAD <=> 3-Methylcrotonyl-CoA + FADH2 (R04095, EC 1.3.8.7). Catalysed by acyl-CoA dehydrogenase: HXZ27_03375, HXZ27_09615, HXZ27_16395.
(6) 3-Methylcrotonyl-CoA => 3-Methylglutaconyl-CoA. Reaction R04138. No gene is listed for this step.
(7) 3-Methylglutaconyl-CoA <=> (S)-3-Hydroxy-3-methylglutaryl-CoA. (S)-3-Hydroxy-3-methylglutaryl-CoA <=> 3-Methylglutaconyl-CoA + H2O (R02085, EC 4.2.1.18). Catalysed by methylglutaconyl-CoA hydratase: HXZ27_24615.
(8) (S)-3-Hydroxy-3-methylglutaryl-CoA => Acetoacetate. (S)-3-Hydroxy-3-methylglutaryl-CoA <=> Acetyl-CoA + Acetoacetate (R01360, EC 4.1.3.4). Catalysed by hydroxymethylglutaryl-CoA lyase: HXZ27_00200.

[Further reactions]
- Propanoyl-CoA => (S)-Methylmalonyl-CoA. ATP + Propanoyl-CoA + HCO3- <=> ADP + Orthophosphate + (S)-Methylmalonyl-CoA (R01859, EC 6.4.1.3). Catalysed by acetyl-CoA/propionyl-CoA/long-chain acyl-CoA carboxylase, biotin carboxylase, biotin carboxyl carrier protein: HXZ27_05020; propionyl-CoA/long-chain acyl-CoA carboxylase carboxyl transferase subunit: HXZ27_05100.
- (S)-Methylmalonyl-CoA <=> (R)-Methylmalonyl-CoA. (R)-Methylmalonyl-CoA <=> (S)-Methylmalonyl-CoA (R02765, EC 5.1.99.1). Catalysed by methylmalonyl-CoA/ethylmalonyl-CoA epimerase: mce (HXZ27_25715).
- (R)-Methylmalonyl-CoA <=> Succinyl-CoA (R00833, EC 5.4.99.2). Catalysed by methylmalonyl-CoA mutase, N-terminal domain: HXZ27_04935.
- 3-Methyl-2-oxobutanoic acid + Thiamin diphosphate => 2-Methyl-1-hydroxypropyl-ThPP. 3-Methyl-2-oxobutanoic acid + Thiamin diphosphate <=> 2-Methyl-1-hydroxypropyl-ThPP + CO2 (R07599, EC 1.2.4.4). Catalysed by 2-oxoisovalerate dehydrogenase E1 component subunit alpha: pdhA; 2-oxoisovalerate dehydrogenase E1 component subunit beta: HXZ27_00515, HXZ27_18350; 2-oxoisovalerate dehydrogenase E1 component: HXZ27_16515, HXZ27_23730.
- 2-Methyl-1-hydroxypropyl-ThPP + Enzyme N6-(lipoyl)lysine <=> [Dihydrolipoyllysine-residue (2-methylpropanoyl)transferase] S-(2-methylpropanoyl)dihydrolipoyllysine + Thiamin diphosphate (R07600, EC 1.2.4.4). Catalysed by 2-oxoisovalerate dehydrogenase E1 component subunit alpha: pdhA; 2-oxoisovalerate dehydrogenase E1 component subunit beta: HXZ27_00515, HXZ27_18350; 2-oxoisovalerate dehydrogenase E1 component: HXZ27_16515, HXZ27_23730.
- (S)-3-Methyl-2-oxopentanoic acid + Thiamin diphosphate => 2-Methyl-1-hydroxybutyl-ThPP. (S)-3-Methyl-2-oxopentanoic acid + Thiamin diphosphate <=> 2-Methyl-1-hydroxybutyl-ThPP + CO2 (R07603, EC 1.2.4.4). Catalysed by 2-oxoisovalerate dehydrogenase E1 component subunit alpha: pdhA; 2-oxoisovalerate dehydrogenase E1 component subunit beta: HXZ27_00515, HXZ27_18350; 2-oxoisovalerate dehydrogenase E1 component: HXZ27_16515, HXZ27_23730.
- Enzyme N6-(lipoyl)lysine + 2-Methyl-1-hydroxybutyl-ThPP => [Dihydrolipoyllysine-residue (2-methylpropanoyl)transferase] S-(2-methylbutanoyl)dihydrolipoyllysine + Thiamin diphosphate. 2-Methyl-1-hydroxybutyl-ThPP + Enzyme N6-(lipoyl)lysine <=> [Dihydrolipoyllysine-residue (2-methylpropanoyl)transferase] S-(2-methylbutanoyl)dihydrolipoyllysine + Thiamin diphosphate (R07604, EC 1.2.4.4). Catalysed by 2-oxoisovalerate dehydrogenase E1 component subunit alpha: pdhA; 2-oxoisovalerate dehydrogenase E1 component subunit beta: HXZ27_00515, HXZ27_18350; 2-oxoisovalerate dehydrogenase E1 component: HXZ27_16515, HXZ27_23730.
- [Dihydrolipoyllysine-residue (2-methylpropanoyl)transferase] S-(2-methylbutanoyl)dihydrolipoyllysine => (S)-2-Methylbutanoyl-CoA + Enzyme N6-(dihydrolipoyl)lysine. (S)-2-Methylbutanoyl-CoA + Enzyme N6-(dihydrolipoyl)lysine <=> CoA + [Dihydrolipoyllysine-residue (2-methylpropanoyl)transferase] S-(2-methylbutanoyl)dihydrolipoyllysine (R03174, EC 2.3.1.168). Catalysed by 2-oxoisovalerate dehydrogenase E2 component (dihydrolipoyl transacylase): HXZ27_00510, HXZ27_18355.
- (S)-2-Methylbutanoyl-CoA => 2-Methylbut-2-enoyl-CoA. (S)-2-Methylbutanoyl-CoA + Acceptor <=> 2-Methylbut-2-enoyl-CoA + Reduced acceptor (R03172, EC 1.3.8.5, 1.3.8.7). Catalysed by acyl-CoA dehydrogenase: HXZ27_03375, HXZ27_09615, HXZ27_16395; short-chain 2-methylacyl-CoA dehydrogenase: HXZ27_00215.
- 2-Methylbut-2-enoyl-CoA => (2S,3S)-3-Hydroxy-2-methylbutanoyl-CoA. (2S,3S)-3-Hydroxy-2-methylbutanoyl-CoA <=> 2-Methylbut-2-enoyl-CoA + H2O (R04204, EC 4.2.1.17). Catalysed by enoyl-CoA hydratase: HXZ27_07410.
- 2-Methylacetoacetyl-CoA => Propanoyl-CoA + Acetyl-CoA. Propanoyl-CoA + Acetyl-CoA <=> CoA + 2-Methylacetoacetyl-CoA (R00927, EC 2.3.1.16). Catalysed by acetyl-CoA acyltransferase: HXZ27_09385, HXZ27_30830.
- Acetyl-CoA <=> Acetoacetyl-CoA. 2 Acetyl-CoA <=> CoA + Acetoacetyl-CoA (R00238, EC 2.3.1.16, 2.3.1.9). Catalysed by acetyl-CoA C-acetyltransferase: HXZ27_00795, HXZ27_05440, HXZ27_12575, HXZ27_25710; acetyl-CoA acyltransferase: HXZ27_09385, HXZ27_30830.
- Acetyl-CoA + Acetoacetyl-CoA => (S)-3-Hydroxy-3-methylglutaryl-CoA. (S)-3-Hydroxy-3-methylglutaryl-CoA + CoA <=> Acetyl-CoA + H2O + Acetoacetyl-CoA (R01978, EC 2.3.3.10). Catalysed by hydroxymethylglutaryl-CoA synthase: HXZ27_12570.
- [Dihydrolipoyllysine-residue (2-methylpropanoyl)transferase] S-(2-methylpropanoyl)dihydrolipoyllysine => 2-Methylpropanoyl-CoA + Enzyme N6-(dihydrolipoyl)lysine. 2-Methylpropanoyl-CoA + Enzyme N6-(dihydrolipoyl)lysine <=> CoA + [Dihydrolipoyllysine-residue (2-methylpropanoyl)transferase] S-(2-methylpropanoyl)dihydrolipoyllysine (R02662, EC 2.3.1.168). Catalysed by 2-oxoisovalerate dehydrogenase E2 component (dihydrolipoyl transacylase): HXZ27_00510, HXZ27_18355.
- 2-Methylpropanoyl-CoA => 2-Methylprop-2-enoyl-CoA. 2-Methylpropanoyl-CoA + Acceptor <=> 2-Methylprop-2-enoyl-CoA + Reduced acceptor (R02661, EC 1.3.8.5, 1.3.8.7). Catalysed by acyl-CoA dehydrogenase: HXZ27_03375, HXZ27_09615, HXZ27_16395; short-chain 2-methylacyl-CoA dehydrogenase: HXZ27_00215.
- 2-Methylprop-2-enoyl-CoA => (S)-3-Hydroxyisobutyryl-CoA. 2-Methylprop-2-enoyl-CoA + H2O <=> (S)-3-Hydroxyisobutyryl-CoA (R04224, EC 4.2.1.17). Catalysed by enoyl-CoA hydratase: HXZ27_07410.
- (S)-3-Hydroxyisobutyrate <=> (S)-Methylmalonate semialdehyde. (S)-3-Hydroxyisobutyrate + NAD+ <=> (S)-Methylmalonate semialdehyde + NADH + H+ (R05066, EC 1.1.1.31). Catalysed by 3-hydroxyisobutyrate dehydrogenase: HXZ27_11745.
- (S)-Methylmalonate semialdehyde => Methylmalonate. (S)-Methylmalonate semialdehyde + NAD+ + H2O <=> Methylmalonate + NADH + H+ (R03869, EC 1.2.1.3). Catalysed by aldehyde dehydrogenase (NAD+): HXZ27_04895, HXZ27_12890.
- 3-Methylcrotonyl-CoA <=> 3-Hydroxyisovaleryl-CoA. 3-Hydroxyisovaleryl-CoA <=> 3-Methylcrotonyl-CoA + H2O (R04137, EC 4.2.1.17). Catalysed by enoyl-CoA hydratase: HXZ27_07410.
- Acetoacetate => Acetoacetyl-CoA. ATP + Acetoacetate + CoA <=> AMP + Diphosphate + Acetoacetyl-CoA (R01357, EC 6.2.1.16). Catalysed by acetoacetyl-CoA synthetase: HXZ27_05660.
- L-Valine <=> 3-Methyl-2-oxobutanoic acid. L-Valine + 2-Oxoglutarate <=> 3-Methyl-2-oxobutanoic acid + L-Glutamate (R01214, EC 2.6.1.42). Catalysed by branched-chain amino acid aminotransferase: HXZ27_07760, HXZ27_30055.
- L-Valine <=> 3-Methyl-2-oxobutanoic acid. L-Valine + H2O + NAD+ <=> 3-Methyl-2-oxobutanoic acid + Ammonia + NADH + H+ (R01434, EC 1.4.1.23). Catalysed by valine dehydrogenase (NAD+): HXZ27_00895.
- 2-Methyl-3-oxopropanoate => Propanoyl-CoA. 2-Methyl-3-oxopropanoate + CoA + NAD+ <=> Propanoyl-CoA + CO2 + NADH + H+ (R00922, EC 1.2.1.27). Catalysed by malonate-semialdehyde dehydrogenase (acetylating) / methylmalonate-semialdehyde dehydrogenase: HXZ27_21455.
- L-Isoleucine <=> (S)-3-Methyl-2-oxopentanoic acid. L-Isoleucine + 2-Oxoglutarate <=> (S)-3-Methyl-2-oxopentanoic acid + L-Glutamate (R02199, EC 2.6.1.42). Catalysed by branched-chain amino acid aminotransferase: HXZ27_07760, HXZ27_30055.
- L-3-Aminoisobutanoate <=> (S)-Methylmalonate semialdehyde. L-3-Aminoisobutanoate + 2-Oxoglutarate <=> (S)-Methylmalonate semialdehyde + L-Glutamate (R04188, EC 2.6.1.22). Catalysed by 4-aminobutyrate aminotransferase / (S)-3-amino-2-methylpropionate transaminase / 5-aminovalerate transaminase: gabT (HXZ27_05810).
